1-deoxy-D-xylulose 5-phosphate biosynthesis in Mucilaginibacter oryzae

Class: Metabolic intermediate biosynthesis. Proteins placed by automatic annotation (unreviewed entries).

Sub-pathway: 1-deoxy-D-xylulose 5-phosphate from D-glyceraldehyde 3-phosphate and pyruvate
Step 1 of 1: 1-deoxy-D-xylulose-5-phosphate synthase (EC 2.2.1.7). Genes: dxs (LX99_03373, A0A316H7Y5)
  D-glyceraldehyde 3-phosphate + pyruvate + H(+) = 1-deoxy-D-xylulose 5-phosphate + CO2 [RHEA:12605]
